A KEGG organism pathway
Organism: Kosakonia sacchari (Prokaryotes > Bacteria > Enterobacteria > Kosakonia)
Derived from the reference map by orthology, which does not show that the pathway is active here.

## Reactions
- L-Tyrosine => L-Tyrosyl-tRNA(Tyr). ATP + L-Tyrosine + tRNA(Tyr) <=> AMP + Diphosphate + L-Tyrosyl-tRNA(Tyr) (R02918, EC 6.1.1.1). Catalysed by tyrosyl-tRNA synthetase: C813_04570.
- L-Alanine => L-Alanyl-tRNA. ATP + L-Alanine + tRNA(Ala) <=> AMP + Diphosphate + L-Alanyl-tRNA (R03038, EC 6.1.1.7). Catalysed by alanyl-tRNA synthetase: C813_20915.
- L-Arginine => L-Arginyl-tRNA(Arg). ATP + L-Arginine + tRNA(Arg) <=> AMP + Diphosphate + L-Arginyl-tRNA(Arg) (R03646, EC 6.1.1.19). Catalysed by arginyl-tRNA synthetase: C813_00935.
- L-Asparagine => L-Asparaginyl-tRNA(Asn). ATP + L-Asparagine + tRNA(Asn) <=> AMP + Diphosphate + L-Asparaginyl-tRNA(Asn) (R03648, EC 6.1.1.22). Catalysed by asparaginyl-tRNA synthetase: C813_06725.
- L-Cysteine => L-Cysteinyl-tRNA(Cys). ATP + L-Cysteine + tRNA(Cys) <=> AMP + Diphosphate + L-Cysteinyl-tRNA(Cys) (R03650, EC 6.1.1.16). Catalysed by cysteinyl-tRNA synthetase: C813_09360.
- L-Glutamine => Glutaminyl-tRNA. ATP + L-Glutamine + tRNA(Gln) <=> AMP + Diphosphate + Glutaminyl-tRNA (R03652, EC 6.1.1.18). Catalysed by glutaminyl-tRNA synthetase: C813_08275.
- Glycine => Glycyl-tRNA(Gly). ATP + Glycine + tRNA(Gly) <=> AMP + Diphosphate + Glycyl-tRNA(Gly) (R03654, EC 6.1.1.14). Catalysed by glycyl-tRNA synthetase alpha chain: C813_16340; glycyl-tRNA synthetase beta chain: C813_16345.
- L-Histidine => L-Histidyl-tRNA(His). ATP + L-Histidine + tRNA(His) <=> AMP + Diphosphate + L-Histidyl-tRNA(His) (R03655, EC 6.1.1.21). Catalysed by histidyl-tRNA synthetase: C813_22050.
- L-Isoleucine => L-Isoleucyl-tRNA(Ile). ATP + L-Isoleucine + tRNA(Ile) <=> AMP + Diphosphate + L-Isoleucyl-tRNA(Ile) (R03656, EC 6.1.1.5). Catalysed by isoleucyl-tRNA synthetase: C813_11565.
- L-Leucine => L-Leucyl-tRNA. ATP + L-Leucine + tRNA(Leu) <=> AMP + Diphosphate + L-Leucyl-tRNA (R03657, EC 6.1.1.4). Catalysed by leucyl-tRNA synthetase: C813_08410.
- L-Lysine => L-Lysyl-tRNA. ATP + L-Lysine + tRNA(Lys) <=> AMP + Diphosphate + L-Lysyl-tRNA (R03658, EC 6.1.1.6). Catalysed by lysyl-tRNA synthetase, class II: C813_19675.
- L-Methionine => L-Methionyl-tRNA. ATP + L-Methionine + tRNA(Met) <=> AMP + Diphosphate + L-Methionyl-tRNA (R03659, EC 6.1.1.10). Catalysed by methionyl-tRNA synthetase: metG (C813_23770).
- L-Methionyl-tRNA + 10-Formyltetrahydrofolate <=> Tetrahydrofolate + N-Formylmethionyl-tRNA (R03940, EC 2.1.2.9). Catalysed by methionyl-tRNA formyltransferase: C813_17720.
- L-Phenylalanine => L-Phenylalanyl-tRNA(Phe). ATP + L-Phenylalanine + tRNA(Phe) <=> AMP + Diphosphate + L-Phenylalanyl-tRNA(Phe) (R03660, EC 6.1.1.20). Catalysed by phenylalanyl-tRNA synthetase alpha chain: C813_04905; phenylalanyl-tRNA synthetase beta chain: C813_04900.
- L-Proline => L-Prolyl-tRNA(Pro). ATP + L-Proline + tRNA(Pro) <=> AMP + Diphosphate + L-Prolyl-tRNA(Pro) (R03661, EC 6.1.1.15). Catalysed by prolyl-tRNA synthetase: C813_10820.
- L-Serine => L-Seryl-tRNA(Ser). ATP + L-Serine + tRNA(Ser) <=> AMP + Diphosphate + L-Seryl-tRNA(Ser) (R03662, EC 6.1.1.11). Catalysed by seryl-tRNA synthetase: C813_06885.
- L-Threonine => L-Threonyl-tRNA(Thr). ATP + L-Threonine + tRNA(Thr) <=> AMP + Diphosphate + L-Threonyl-tRNA(Thr) (R03663, EC 6.1.1.3). Catalysed by threonyl-tRNA synthetase: C813_04925.
- L-Tryptophan => L-Tryptophanyl-tRNA(Trp). ATP + L-Tryptophan + tRNA(Trp) <=> AMP + Diphosphate + L-Tryptophanyl-tRNA(Trp) (R03664, EC 6.1.1.2). Catalysed by tryptophanyl-tRNA synthetase: C813_17295.
- L-Valine => L-Valyl-tRNA(Val). ATP + L-Valine + tRNA(Val) <=> AMP + Diphosphate + L-Valyl-tRNA(Val) (R03665, EC 6.1.1.9). Catalysed by valyl-tRNA synthetase: C813_12420.
- L-Aspartate => L-Aspartyl-tRNA(Asp). tRNA(Asp) + L-Aspartate + ATP <=> L-Aspartyl-tRNA(Asp) + Diphosphate + AMP (R05577, EC 6.1.1.12). Catalysed by aspartyl-tRNA synthetase: C813_00975.
- L-Glutamate => L-Glutamyl-tRNA(Glu). tRNA(Glu) + L-Glutamate + ATP <=> L-Glutamyl-tRNA(Glu) + Diphosphate + AMP (R05578, EC 6.1.1.17). Catalysed by glutamyl-tRNA synthetase: C813_22515.
- L-Serine => L-Seryl-tRNA(Sec). ATP + L-Serine + tRNA(Sec) <=> AMP + Diphosphate + L-Seryl-tRNA(Sec) (R08218, EC 6.1.1.11). Catalysed by seryl-tRNA synthetase: C813_06885.
- L-Seryl-tRNA(Sec) => L-Selenocysteinyl-tRNA(Sec). L-Seryl-tRNA(Sec) + Selenophosphoric acid <=> L-Selenocysteinyl-tRNA(Sec) + Orthophosphate (R08219, EC 2.9.1.1). Catalysed by L-seryl-tRNA(Ser) seleniumtransferase: C813_12575, C813_16250.

## Other genes on the map
- C813_14275: tRNA-Ala [K14218]
- C813_14715: tRNA-Ala [K14218]
- C813_17780: tRNA-Ala [K14218]
- C813_22720: tRNA-Ala [K14218]
- C813_22725: tRNA-Ala [K14218]
- C813_09280: tRNA-Arg [K14219]
- C813_14540: tRNA-Arg [K14219]
- C813_20930: tRNA-Arg [K14219]
- C813_20935: tRNA-Arg [K14219]
- C813_20940: tRNA-Arg [K14219]
- C813_20945: tRNA-Arg [K14219]
- C813_22865: tRNA-Arg [K14219]
- C813_00310: tRNA-Asn [K14220]
- C813_00320: tRNA-Asn [K14220]
- C813_00370: tRNA-Asn [K14220]
- C813_00420: tRNA-Asn [K14220]
- C813_10685: tRNA-Asp [K14221]
- C813_10755: tRNA-Asp [K14221]
- C813_14700: tRNA-Asp [K14221]
- C813_00725: tRNA-Cys [K14222]
- C813_08325: tRNA-Gln [K14223]
- C813_08330: tRNA-Gln [K14223]
- C813_08340: tRNA-Gln [K14223]
- C813_08345: tRNA-Gln [K14223]
- C813_10775: tRNA-Glu [K14224]
- C813_14045: tRNA-Glu [K14224]
- C813_15290: tRNA-Glu [K14224]
- C813_21700: tRNA-Glu [K14224]
- C813_00720: tRNA-Gly [K14225]
- C813_12980: tRNA-Gly [K14225]
- C813_12985: tRNA-Gly [K14225]
- C813_12990: tRNA-Gly [K14225]
- C813_14230: tRNA-Gly [K14225]
- C813_19695: tRNA-Gly [K14225]
- C813_14535: tRNA-His [K14226]
- C813_14280: tRNA-Ile [K14227]
- C813_14720: tRNA-Ile [K14227]
- C813_17775: tRNA-Ile [K14227]
- C813_00730: tRNA-Leu [K14228]
- C813_08320: tRNA-Leu [K14228]
- C813_11815: tRNA-Leu [K14228]
- C813_11820: tRNA-Leu [K14228]
- C813_11825: tRNA-Leu [K14228]
- C813_12330: tRNA-Leu [K14228]
- C813_14530: tRNA-Leu [K14228]
- C813_18240: tRNA-Leu [K14228]
- C813_08025: tRNA-Lys [K14229]
- C813_08030: tRNA-Lys [K14229]
- C813_08035: tRNA-Lys [K14229]
- C813_08045: tRNA-Lys [K14229]
- C813_22495: tRNA-Lys [K14229]
- C813_08315: tRNA-Met [K14230]
- C813_08335: tRNA-Met [K14230]
- C813_18265: tRNA-Met [K14230]
- C813_18680: tRNA-Met [K14230]
- C813_20060: tRNA-Met [K14230]
- C813_20065: tRNA-Met [K14230]
- C813_13145: tRNA-Phe [K14231]
- C813_19305: tRNA-Phe [K14231]
- C813_14525: tRNA-Pro [K14232]
- C813_16440: tRNA-Pro [K14232]
- C813_23375: tRNA-Pro [K14232]
- C813_00430: tRNA-Ser [K14233]
- C813_05910: tRNA-Ser [K14233]
- C813_06225: tRNA-Ser [K14233]
- C813_06550: tRNA-Ser [K14233]
- C813_20925: tRNA-Ser [K14233]
- C813_10370: tRNA-Thr [K14234]
- C813_14225: tRNA-Thr [K14234]
- C813_14240: tRNA-Thr [K14234]
- C813_17795: tRNA-Thr [K14234]
- C813_14695: tRNA-Trp [K14235]
- C813_02250: tRNA-Tyr [K14236]
- C813_02255: tRNA-Tyr [K14236]
- C813_14235: tRNA-Tyr [K14236]
- C813_04720: tRNA-Val [K14237]
- C813_04725: tRNA-Val [K14237]
- C813_08040: tRNA-Val [K14237]
- C813_22500: tRNA-Val [K14237]
- C813_22505: tRNA-Val [K14237]
- C813_22510: tRNA-Val [K14237]
- C813_15960: tRNA-Sec [K14238]

## Compounds on the reference map, across all species
L-Glutamate; Glycine; L-Alanine; L-Lysine; L-Aspartate; L-Arginine; L-Glutamine; L-Serine; L-Methionine; L-Tryptophan; L-Phenylalanine; L-Tyrosine; L-Cysteine; Tetrahydrofolate; L-Leucine; L-Histidine; L-Proline; L-Asparagine; L-Valine; L-Threonine; 10-Formyltetrahydrofolate; L-Isoleucine; L-Alanyl-tRNA; O-Phospho-L-serine; L-Lysyl-tRNA; L-Leucyl-tRNA; L-Arginyl-tRNA(Arg); Glutaminyl-tRNA; Glycyl-tRNA(Gly); L-Methionyl-tRNA; L-Seryl-tRNA(Ser); L-Valyl-tRNA(Val); L-Prolyl-tRNA(Pro); L-Tyrosyl-tRNA(Tyr); L-Aspartyl-tRNA(Asp); L-Glutamyl-tRNA(Glu); L-Histidyl-tRNA(His); L-Threonyl-tRNA(Thr); L-Cysteinyl-tRNA(Cys); L-Isoleucyl-tRNA(Ile); N-Formylmethionyl-tRNA; L-Asparaginyl-tRNA(Asn); L-Phenylalanyl-tRNA(Phe); L-Tryptophanyl-tRNA(Trp); L-Glutamyl-tRNA(Gln); L-Aspartyl-tRNA(Asn); L-Seryl-tRNA(Sec); L-Selenocysteinyl-tRNA(Sec); L-Pyrrolysine; O-Phosphoseryl-tRNA(Sec); O-Phosphoseryl-tRNA(Cys); L-Pyrrolysyl-tRNA(Pyl)

Name of this pathway: Aminoacyl-tRNA biosynthesis - Kosakonia sacchari
KEGG pathway ksa00970
Class: Genetic Information Processing > Translation

## Related pathways
- Alanine, aspartate and glutamate metabolism; Glycine, serine and threonine metabolism; Cysteine and methionine metabolism; Valine, leucine and isoleucine biosynthesis; Lysine biosynthesis; Arginine and proline metabolism; Histidine metabolism; Tryptophan metabolism; Phenylalanine, tyrosine and tryptophan biosynthesis
